A KEGG organism pathway
Organism: Thiolapillus brandeum (Prokaryotes > Bacteria > other Gammaproteobacteria > Thiolapillus)
Derived from the reference map by orthology, which does not show that the pathway is active here.

Interactions and regulation (reference wiring, genes placed by orthology)
Key: -> activation, -| inhibition, => induced expression, =| repressed expression, --- binding, -+- dissociation, ..> indirect effect, -/- lost interaction, ... state change.
TBH_C2123 [cheA] -> TBH_C2129 [cheY]; TBH_C2128 [cheB] (phosphorylation)
TBH_C2128 [cheB] -> TBH_C2125 [mcp] (demethylation, inhibition)
TBH_C2125 [mcp] -> the complex of TBH_C2124 [cheW] + TBH_C2123 [cheA]
TBH_C2129 [cheY] ..> the complex of TBH_C1392 [fliN] + TBH_C1391 [fliM] + TBH_C1384 [fliG]
the complex of TBH_C1392 [fliN] + TBH_C1391 [fliM] + TBH_C1384 [fliG] ..> the complex of TBH_C1357 [motA] + TBH_C1356 [motB]
TBH_C2127 [cheR] -> TBH_C2125 [mcp] (methylation, inhibition)
TBH_C1392 [fliN] -| TBH_C2129 [cheY] (dephosphorylation)

Genes
TBH_C2125: methyl-accepting chemotaxis protein [K03406]
TBH_C2123: two-component system chemotaxis family sensor kinase CheA [K03407; EC 2.7.13.3]
TBH_C2124: purine-binding chemotaxis protein CheW [K03408]
TBH_C2129: two-component system chemotaxis family response regulator CheY [K03413]
TBH_C2128: protein-glutamate methylesterase two-component system chemotaxis family response regulator CheB [K03412; EC 3.1.1.61, 3.5.1.44]
TBH_C2127: chemotaxis protein methyltransferase CheR [K00575; EC 2.1.1.80]
TBH_C1384: flagellar motor switch protein G [K02410]
TBH_C1391: flagellar motor switch protein FliM [K02416]
TBH_C1392: flagellar motor switch protein FliN/FliY: [K02417]
TBH_C1357: chemotaxis protein MotA [K02556]
TBH_C1356: chemotaxis protein MotB [K02557]

This pathway is Bacterial chemotaxis - Thiolapillus brandeum.
KEGG pathway tbn02030
Class: Cellular Processes > Cell motility
